A KEGG organism pathway
Organism: Flammeovirga yaeyamensis (Prokaryotes > Bacteria > Bacteroidota > Flammeovirga)
Derived from the reference map by orthology, which does not show that the pathway is active here.

Reaction sequence 1
1. Starch => D-Glucose 1-phosphate. Starch + Orthophosphate <=> Amylose + D-Glucose 1-phosphate (R02111, EC 2.4.1.1). Catalysed by glycogen phosphorylase: glgP (KMW28_04600); 4-alpha-glucanotransferase: KMW28_11740; pullulanase: pulA (KMW28_05870), KMW28_25520.
2. D-Glucose 1-phosphate <=> D-Glucose 6-phosphate (R08639, EC 5.4.2.2). Catalysed by phosphoglucomutase: KMW28_13970.

Reaction sequence 2 (genes listed for only part of it)
1. D-Glucose 1-phosphate => ADP-glucose. Reaction R00948. No gene is listed for this step.
2. ADP-glucose => Amylose. ADP-glucose + Amylose <=> ADP + Amylose (R02421, EC 2.4.1.21). Catalysed by starch synthase: KMW28_09255.
3. Amylose <=> Starch (R02110, EC 2.4.1.18). Catalysed by 1,4-alpha-glucan branching enzyme: KMW28_09700.
4. Starch => Maltodextrin. Starch + n H2O <=> (n+1) Maltodextrin (R11261, EC 3.2.1.68). Catalysed by isoamylase: glgX (KMW28_04490).
5. Maltodextrin <=> 1-alpha-D-[(1->4)-alpha-D-Glucosyl](n-1)-alpha-D-glucopyranoside. Reaction R01824. No gene is listed for this step.
6. 1-alpha-D-[(1->4)-alpha-D-Glucosyl](n-1)-alpha-D-glucopyranoside => alpha,alpha-Trehalose. Reaction R11256. No gene is listed for this step.

Further reactions
  UDP-glucose => Amylose. UDP-glucose + Amylose <=> UDP + Amylose (R00292, EC 2.4.1.11). Catalysed by glycogen synthase: KMW28_08680.
  D-Glucose 1-phosphate => CDP-glucose. CTP + D-Glucose 1-phosphate <=> Diphosphate + CDP-glucose (R00956, EC 2.7.7.33). Catalysed by glucose-1-phosphate cytidylyltransferase: rfbF (KMW28_10925).
  D-Glucose => D-Glucose 6-phosphate. ATP + D-Glucose <=> ADP + D-Glucose 6-phosphate (R00299, EC 2.7.1.2). Catalysed by glucokinase: KMW28_11530, KMW28_19480, KMW28_19490, KMW28_20680.
  D-Glucose 6-phosphate <=> D-Fructose 6-phosphate (R00771, EC 5.3.1.9). Catalysed by glucose-6-phosphate isomerase: pgi (KMW28_07410); glucose-6-phosphate isomerase, archaeal: KMW28_20670, KMW28_20685.
  UDP-glucose + D-Glucose 6-phosphate => alpha,alpha'-Trehalose 6-phosphate. UDP-glucose + alpha-D-Glucose 6-phosphate <=> UDP + alpha,alpha'-Trehalose 6-phosphate (R02737, EC 2.4.1.15). Catalysed by trehalose 6-phosphate synthase/phosphatase: KMW28_01365.
  alpha,alpha'-Trehalose 6-phosphate => alpha,alpha-Trehalose. alpha,alpha'-Trehalose 6-phosphate + H2O <=> alpha,alpha-Trehalose + Orthophosphate (R02778, EC 3.1.3.12). Catalysed by trehalose 6-phosphate synthase/phosphatase: KMW28_01365.
  Cellobiose => D-Glucose. Cellobiose + H2O <=> 2 D-Glucose (R00306, EC 3.2.1.21). Catalysed by beta-glucosidase: KMW28_03920, KMW28_04805, KMW28_05140, bglX (KMW28_06405), bglX (KMW28_06410), KMW28_06670, KMW28_15350, bglX (KMW28_15945), KMW28_21435, KMW28_22175, KMW28_23295, KMW28_23620, KMW28_23675, KMW28_24965, KMW28_25400, KMW28_25415, KMW28_25645, KMW28_25655, KMW28_25670, KMW28_26455, KMW28_28220.
  Cellobiose => D-Glucose 1-phosphate + D-Glucose. Cellobiose + Orthophosphate <=> D-Glucose 1-phosphate + D-Glucose (R00952, EC 2.4.1.20). Catalysed by cellobiose phosphorylase: KMW28_04820.
  Cellulose => Cellodextrin. Cellulose + H2O <=> Cellulose + Cellodextrin (R11307, EC 3.2.1.4). Catalysed by endoglucanase: KMW28_06440, KMW28_15345, KMW28_08965.
  Cellodextrin => Cellobiose + D-Glucose. Cellodextrin + (n-2) H2O <=> (n-2) D-Glucose + Cellobiose (R02887, EC 3.2.1.21). Catalysed by beta-glucosidase: KMW28_03920, KMW28_04805, KMW28_05140, bglX, KMW28_06670, KMW28_15350, KMW28_21435, KMW28_22175, KMW28_23295, KMW28_23620, KMW28_23675, KMW28_24965, KMW28_25400, KMW28_25415, KMW28_25645, KMW28_25655, KMW28_25670, KMW28_26455, KMW28_28220.
  Cellodextrin <=> Cellobiose (R11308, EC 3.2.1.4). Catalysed by endoglucanase: KMW28_06440, KMW28_15345, KMW28_08965.
  Starch => D-Glucose. Starch + H2O <=> D-Glucose + Starch (R01790, EC 3.2.1.3). Catalysed by glucan 1,4-alpha-glucosidase: KMW28_03290, KMW28_23055.
  Starch <=> Dextrin + Maltose (R02112, EC 3.2.1.1). Catalysed by alpha-amylase: KMW28_20510, KMW28_21080.
  Maltose => D-Glucose. Maltose + H2O <=> 2 D-Glucose (R00028, EC 3.2.1.20). Catalysed by alpha-glucosidase: KMW28_13400, KMW28_21290.
  Maltose => D-Glucose + Amylose. Amylose + n D-Glucose <=> n Maltose (R05196, EC 2.4.1.25). Catalysed by 4-alpha-glucanotransferase: KMW28_11740.
  Dextrin => D-Glucose. Dextrin + H2O <=> D-Glucose + Dextrin (R01791, EC 3.2.1.3). Catalysed by glucan 1,4-alpha-glucosidase: KMW28_03290, KMW28_23055.
  Maltodextrin => Maltose. Maltodextrin + H2O <=> Maltose (R11262, EC 3.2.1.1). Catalysed by alpha-amylase: KMW28_20510, KMW28_21080.
  Sucrose => D-Glucose + D-Fructose. Sucrose + H2O <=> D-Fructose + D-Glucose (R00801, EC 3.2.1.20). Catalysed by alpha-glucosidase: KMW28_13400, KMW28_21290.
  D-Fructose => D-Fructose 6-phosphate. ATP + D-Fructose <=> ADP + D-Fructose 6-phosphate (R00760, EC 2.7.1.4). Catalysed by fructokinase: KMW28_21700.
  beta-D-Glucoside => D-Glucose. beta-D-Glucoside + H2O <=> D-Glucose + ROH (R03527, EC 3.2.1.21). Catalysed by beta-glucosidase: KMW28_03920, KMW28_04805, KMW28_05140, bglX, KMW28_06670, KMW28_15350, KMW28_21435, KMW28_22175, KMW28_23295, KMW28_23620, KMW28_23675, KMW28_24965, KMW28_25400, KMW28_25415, KMW28_25645, KMW28_25655, KMW28_25670, KMW28_26455, KMW28_28220.

This pathway is Starch and sucrose metabolism - Flammeovirga yaeyamensis.
KEGG pathway fya00500
Class: Metabolism > Carbohydrate metabolism

Modules complete in this genome
  Glycogen degradation, glycogen => glucose-6P (M00855)
